Organism: Mesohalobacter halotolerans. Proteins placed by automatic annotation (unreviewed entries).

Sub-pathway: D-glyceraldehyde 3-phosphate and beta-D-fructose 6-phosphate from D-ribose 5-phosphate and D-xylulose 5-phosphate (non-oxidative stage)
Step 2 of 3: transaldolase (EC 2.2.1.2). Genes: fsa (FCN74_04080, A0A4U5TVH0)
  D-sedoheptulose 7-phosphate + D-glyceraldehyde 3-phosphate = D-erythrose 4-phosphate + beta-D-fructose 6-phosphate [RHEA:17053]

Pathway: pentose phosphate pathway (carbohydrate degradation) in Mesohalobacter halotolerans.
